# GSMUA_Achr10G02500_001 targets (part 3 of 5)

Organism: Musa acuminata
Source: PlantRegMap
Method: promoter scan with the factor's binding motif, no further support

Genes with the motif in their promoter, continued:
GSMUA_Achr2G00810_001, GSMUA_Achr11G21710_001, GSMUA_Achr11G07090_001, GSMUA_Achr4G21460_001, GSMUA_Achr4G09770_001, GSMUA_Achr8G33240_001, GSMUA_Achr2G12890_001, GSMUA_Achr6G27960_001, GSMUA_Achr1G02810_001, GSMUA_Achr1G01140_001, GSMUA_AchrUn_randomG01610_001, GSMUA_Achr1G07480_001, GSMUA_Achr7G13020_001, GSMUA_Achr10G25970_001, GSMUA_Achr6G05690_001, GSMUA_Achr2G15940_001, GSMUA_Achr3G19570_001, GSMUA_Achr4G32900_001, GSMUA_Achr6G07130_001, GSMUA_Achr2G04280_001, GSMUA_Achr2G00280_001, GSMUA_Achr7G04950_001, GSMUA_Achr6G22370_001, GSMUA_Achr11G16690_001, GSMUA_AchrUn_randomG15090_001,
GSMUA_Achr5G04150_001, GSMUA_Achr4G11910_001, GSMUA_Achr9G17720_001, GSMUA_Achr6G33920_001, GSMUA_Achr9G27642_001, GSMUA_Achr2G12460_001, GSMUA_Achr1G17920_001, GSMUA_Achr10G08750_001, GSMUA_Achr8G00060_001, GSMUA_Achr4G30020_001, GSMUA_Achr4G16690_001, GSMUA_Achr10G25150_001, GSMUA_Achr6G12380_001, GSMUA_Achr4G25760_001, GSMUA_AchrUn_randomG22030_001, GSMUA_Achr2G02150_001, GSMUA_Achr3G11580_001, GSMUA_Achr10G28320_001, GSMUA_AchrUn_randomG14280_001, GSMUA_Achr2G06790_001, GSMUA_Achr2G18430_001, GSMUA_Achr3G00980_001, GSMUA_Achr4G10342_001, GSMUA_Achr8G31610_001, GSMUA_Achr6G33290_001,
GSMUA_Achr1G09610_001, GSMUA_AchrUn_randomG11620_001, GSMUA_Achr8G12980_001, GSMUA_Achr7G22810_001, GSMUA_Achr5G18890_001, GSMUA_Achr4G24730_001, GSMUA_Achr9G24570_001, GSMUA_Achr1G02080_001, GSMUA_Achr3G14510_001, GSMUA_Achr6G26400_001, GSMUA_Achr1G03640_001, GSMUA_AchrUn_randomG01500_001, GSMUA_Achr8G07720_001, GSMUA_Achr4G11320_001, GSMUA_AchrUn_randomG12220_001, GSMUA_Achr4G29220_001, GSMUA_Achr6G13680_001, GSMUA_Achr8G22740_001, GSMUA_Achr8G32720_001, GSMUA_Achr2G15280_001, GSMUA_Achr8G03640_001, GSMUA_Achr2G21830_001, GSMUA_Achr1G08970_001, GSMUA_Achr11G13340_001, GSMUA_Achr8G24910_001,
GSMUA_Achr9G06610_001, GSMUA_Achr5G04930_001, GSMUA_Achr5G23870_001, GSMUA_Achr4G33442_001, GSMUA_Achr11G06800_001, GSMUA_Achr3G04360_001, GSMUA_Achr3G17910_001, GSMUA_AchrUn_randomG22390_001, GSMUA_Achr8G22730_001, GSMUA_Achr6G07290_001, GSMUA_Achr10G25712_001, GSMUA_Achr8G26290_001, GSMUA_Achr10G12090_001, GSMUA_Achr8G24710_001, GSMUA_Achr11G18650_001, GSMUA_Achr3G31960_001, GSMUA_Achr10G24480_001, GSMUA_Achr6G29330_001, GSMUA_Achr8G13110_001, GSMUA_AchrUn_randomG04050_001, GSMUA_Achr9G20580_001, GSMUA_Achr3G26170_001, GSMUA_Achr2G03760_001, GSMUA_Achr8G12530_001, GSMUA_Achr3G12180_001,
GSMUA_Achr5G08590_001, GSMUA_Achr10G08590_001, GSMUA_Achr6G00070_001, GSMUA_Achr9G01130_001, GSMUA_Achr11G13620_001, GSMUA_Achr4G28280_001, GSMUA_Achr10G22650_001, GSMUA_AchrUn_randomG00500_001, GSMUA_Achr8G25690_001, GSMUA_AchrUn_randomG22640_001, GSMUA_Achr7G26020_001, GSMUA_Achr4G29630_001, GSMUA_AchrUn_randomG21700_001, GSMUA_Achr1G09100_001, GSMUA_AchrUn_randomG10050_001, GSMUA_Achr8G05550_001, GSMUA_Achr4G18410_001, GSMUA_Achr8G10460_001, GSMUA_Achr3G31760_001, GSMUA_Achr3G00320_001, GSMUA_Achr5G14000_001, GSMUA_Achr1G20080_001, GSMUA_Achr2G17110_001, GSMUA_Achr4G05070_001, GSMUA_Achr2G01260_001,
GSMUA_Achr2G13890_001, GSMUA_Achr11G08990_001, GSMUA_Achr4G06630_001, GSMUA_Achr4G12290_001, GSMUA_Achr6G08580_001, GSMUA_Achr6G15470_001, GSMUA_Achr11G07430_001, GSMUA_Achr4G18050_001, GSMUA_Achr10G05172_001, GSMUA_Achr8G02480_001, GSMUA_Achr2G10080_001, GSMUA_Achr7G22920_001, GSMUA_Achr4G22430_001, GSMUA_Achr10G12750_001, GSMUA_Achr3G02220_001, GSMUA_AchrUn_randomG20840_001, GSMUA_Achr2G06230_001, GSMUA_Achr2G08280_001, GSMUA_Achr9G10480_001, GSMUA_Achr10G16580_001, GSMUA_AchrUn_randomG21650_001, GSMUA_Achr4G08390_001, GSMUA_Achr11G04430_001, GSMUA_Achr3G14110_001, GSMUA_Achr4G23600_001,
GSMUA_Achr6G16800_001, GSMUA_Achr10G13770_001, GSMUA_Achr6G34100_001, GSMUA_Achr2G02960_001, GSMUA_Achr10G00840_001, GSMUA_Achr8G00120_001, GSMUA_Achr11G13290_001, GSMUA_Achr4G09420_001, GSMUA_Achr4G27060_001, GSMUA_Achr10G08320_001, GSMUA_Achr3G26470_001, GSMUA_Achr6G18750_001, GSMUA_Achr1G20100_001, GSMUA_Achr6G30390_001, GSMUA_AchrUn_randomG08660_001, GSMUA_Achr3G18540_001, GSMUA_Achr4G03300_001, GSMUA_AchrUn_randomG26520_001, GSMUA_Achr11G10250_001, GSMUA_Achr4G25810_001, GSMUA_Achr3G08570_001, GSMUA_Achr1G01770_001, GSMUA_Achr7G18950_001, GSMUA_Achr2G02740_001, GSMUA_AchrUn_randomG14070_001,
GSMUA_Achr2G04680_001, GSMUA_Achr5G09050_001, GSMUA_Achr3G32320_001, GSMUA_AchrUn_randomG06970_001, GSMUA_Achr9G10540_001, GSMUA_Achr8G06310_001, GSMUA_Achr4G01730_001, GSMUA_Achr2G21170_001, GSMUA_Achr6G06780_001, GSMUA_AchrUn_randomG19910_001, GSMUA_Achr6G09970_001, GSMUA_Achr10G11780_001, GSMUA_Achr2G10590_001, GSMUA_Achr1G27130_001, GSMUA_Achr3G02090_001, GSMUA_Achr3G18170_001, GSMUA_Achr1G03510_001, GSMUA_Achr5G05790_001, GSMUA_Achr8G25110_001, GSMUA_Achr9G24580_001, GSMUA_Achr9G21710_001, GSMUA_Achr5G15870_001, GSMUA_Achr1G20000_001, GSMUA_Achr4G16990_001, GSMUA_Achr10G00350_001,
GSMUA_Achr2G18960_001, GSMUA_Achr4G33180_001, GSMUA_Achr8G27210_001, GSMUA_Achr7G10220_001, GSMUA_Achr7G15280_001, GSMUA_Achr7G02320_001, GSMUA_Achr10G26870_001, GSMUA_Achr2G01630_001, GSMUA_Achr4G21860_001, GSMUA_Achr1G08950_001, GSMUA_Achr9G00720_001, GSMUA_Achr11G18000_001, GSMUA_Achr3G00410_001, GSMUA_Achr1G24960_001, GSMUA_Achr6G32030_001, GSMUA_AchrUn_randomG18760_001, GSMUA_Achr11G06140_001, GSMUA_Achr5G04210_001, GSMUA_Achr11G14040_001, GSMUA_AchrUn_randomG16410_001, GSMUA_Achr7G17400_001, GSMUA_Achr9G18830_001, GSMUA_Achr4G11900_001, GSMUA_Achr8G31330_001, GSMUA_Achr2G09450_001,
GSMUA_Achr6G05840_001, GSMUA_Achr10G11010_001, GSMUA_Achr4G13070_001, GSMUA_Achr4G02260_001, GSMUA_Achr10G12070_001, GSMUA_Achr9G02260_001, GSMUA_Achr11G23480_001, GSMUA_Achr10G09000_001, GSMUA_Achr9G05700_001, GSMUA_Achr4G07140_001, GSMUA_Achr1G19420_001, GSMUA_Achr3G19190_001, GSMUA_Achr11G20550_001, GSMUA_Achr8G31430_001, GSMUA_Achr4G05230_001, GSMUA_Achr6G20520_001, GSMUA_Achr7G07980_001, GSMUA_Achr10G10200_001, GSMUA_Achr1G19530_001, GSMUA_AchrUn_randomG17400_001, GSMUA_Achr3G26200_001, GSMUA_Achr4G20940_001, GSMUA_Achr10G29800_001, GSMUA_Achr7G06950_001, GSMUA_Achr1G11340_001,
GSMUA_Achr5G21910_001, GSMUA_Achr7G01710_001, GSMUA_Achr1G13830_001, GSMUA_Achr5G19180_001, GSMUA_Achr5G16150_001, GSMUA_Achr11G23662_001, GSMUA_Achr5G16060_001, GSMUA_Achr1G10590_001, GSMUA_Achr8G11650_001, GSMUA_Achr6G21280_001, GSMUA_Achr9G26770_001, GSMUA_Achr1G23660_001, GSMUA_Achr1G26030_001, GSMUA_Achr1G18030_001, GSMUA_Achr10G25130_001, GSMUA_Achr1G17290_001, GSMUA_Achr3G05940_001, GSMUA_Achr4G31460_001, GSMUA_Achr11G12070_001, GSMUA_Achr8G05270_001, GSMUA_Achr7G26630_001, GSMUA_AchrUn_randomG04070_001, GSMUA_Achr8G06860_001, GSMUA_Achr9G10360_001, GSMUA_Achr10G24190_001,
GSMUA_Achr2G20090_001, GSMUA_Achr3G19760_001, GSMUA_Achr3G01650_001, GSMUA_Achr5G11850_001, GSMUA_Achr5G25200_001, GSMUA_AchrUn_randomG21220_001, GSMUA_Achr9G11660_001, GSMUA_Achr6G18490_001, GSMUA_Achr4G18680_001, GSMUA_Achr10G28700_001, GSMUA_Achr10G07000_001, GSMUA_Achr11G12612_001, GSMUA_Achr4G25800_001, GSMUA_Achr6G09110_001, GSMUA_Achr3G05352_001, GSMUA_Achr11G03730_001, GSMUA_Achr5G02290_001, GSMUA_Achr1G13480_001, GSMUA_Achr10G13490_001, GSMUA_Achr5G12660_001, GSMUA_Achr1G26690_001, GSMUA_Achr11G04800_001, GSMUA_Achr3G02900_001, GSMUA_Achr8G01520_001, GSMUA_Achr2G05540_001,
GSMUA_Achr6G08400_001, GSMUA_Achr6G24970_001, GSMUA_Achr10G25680_001, GSMUA_Achr9G09750_001, GSMUA_Achr5G19542_001, GSMUA_Achr3G19880_001, GSMUA_Achr5G09650_001, GSMUA_Achr1G16390_001, GSMUA_Achr11G10490_001, GSMUA_Achr10G17230_001, GSMUA_Achr11G11330_001, GSMUA_Achr9G02080_001, GSMUA_Achr4G21020_001, GSMUA_Achr11G25660_001, GSMUA_Achr11G05070_001, GSMUA_AchrUn_randomG22810_001, GSMUA_Achr9G09030_001, GSMUA_Achr9G06670_001, GSMUA_Achr11G20540_001, GSMUA_Achr1G27470_001, GSMUA_Achr10G05570_001, GSMUA_Achr3G17900_001, GSMUA_Achr5G27860_001, GSMUA_AchrUn_randomG01150_001, GSMUA_Achr2G04310_001,
GSMUA_Achr10G31010_001, GSMUA_Achr5G27750_001, GSMUA_Achr6G05490_001, GSMUA_Achr1G02270_001, GSMUA_Achr11G24140_001, GSMUA_Achr4G09850_001, GSMUA_Achr3G19540_001, GSMUA_Achr11G13490_001, GSMUA_Achr11G18860_001, GSMUA_Achr7G07590_001, GSMUA_Achr5G04060_001, GSMUA_Achr11G08470_001, GSMUA_Achr5G25880_001, GSMUA_Achr9G12150_001, GSMUA_Achr3G18720_001, GSMUA_Achr8G22590_001, GSMUA_Achr8G26150_001, GSMUA_AchrUn_randomG01840_001, GSMUA_Achr4G06780_001, GSMUA_Achr1G18080_001, GSMUA_Achr8G32830_001, GSMUA_Achr7G09190_001, GSMUA_Achr9G18440_001, GSMUA_Achr7G13830_001, GSMUA_Achr1G11740_001,
GSMUA_Achr5G02700_001, GSMUA_Achr8G30960_001, GSMUA_Achr9G06800_001, GSMUA_Achr10G07690_001, GSMUA_AchrUn_randomG05810_001, GSMUA_Achr11G04320_001, GSMUA_Achr8G20220_001, GSMUA_Achr5G20720_001, GSMUA_Achr8G12180_001, GSMUA_Achr7G20200_001, GSMUA_Achr5G08290_001, GSMUA_Achr3G19820_001, GSMUA_Achr6G36650_001, GSMUA_Achr7G15360_001, GSMUA_Achr10G01990_001, GSMUA_Achr7G19190_001, GSMUA_Achr6G24210_001, GSMUA_Achr10G25160_001, GSMUA_Achr11G03720_001, GSMUA_Achr11G01650_001, GSMUA_Achr10G11900_001, GSMUA_AchrUn_randomG07710_001, GSMUA_Achr8G26230_001, GSMUA_Achr6G05220_001, GSMUA_Achr7G00040_001,
GSMUA_Achr2G11060_001, GSMUA_Achr3G03640_001, GSMUA_Achr6G15730_001, GSMUA_Achr8G31890_001, GSMUA_Achr4G04060_001, GSMUA_Achr8G02040_001, GSMUA_Achr3G06270_001, GSMUA_Achr1G16150_001, GSMUA_Achr8G29180_001, GSMUA_Achr11G25810_001, GSMUA_Achr6G03450_001, GSMUA_Achr6G25400_001, GSMUA_Achr10G28600_001, GSMUA_Achr3G02190_001, GSMUA_Achr8G19930_001, GSMUA_Achr5G08950_001, GSMUA_Achr8G26860_001, GSMUA_Achr3G24610_001, GSMUA_Achr7G18130_001, GSMUA_Achr8G33520_001, GSMUA_Achr4G28390_001, GSMUA_Achr6G01070_001, GSMUA_Achr11G00270_001, GSMUA_Achr8G33560_001, GSMUA_Achr3G22010_001,
GSMUA_Achr11G22250_001, GSMUA_Achr11G00260_001, GSMUA_Achr3G29820_001, GSMUA_Achr9G12950_001, GSMUA_Achr8G18320_001, GSMUA_Achr3G29720_001, GSMUA_Achr8G34180_001, GSMUA_Achr2G03710_001, GSMUA_Achr8G04350_001, GSMUA_Achr6G00240_001, GSMUA_Achr5G02690_001, GSMUA_Achr8G32930_001, GSMUA_Achr9G06040_001, GSMUA_Achr11G03390_001, GSMUA_AchrUn_randomG16030_001, GSMUA_Achr3G04000_001, GSMUA_Achr6G21730_001, GSMUA_Achr3G20180_001, GSMUA_Achr6G07640_001, GSMUA_Achr5G23440_001, GSMUA_Achr2G01170_001, GSMUA_Achr8G11960_001, GSMUA_Achr7G04870_001, GSMUA_Achr6G00480_001, GSMUA_Achr11G12580_001,
GSMUA_AchrUn_randomG00510_001, GSMUA_Achr3G09320_001, GSMUA_AchrUn_randomG14660_001, GSMUA_Achr7G12630_001, GSMUA_Achr6G09740_001, GSMUA_Achr3G06330_001, GSMUA_AchrUn_randomG12820_001, GSMUA_AchrUn_randomG17880_001, GSMUA_Achr6G05180_001, GSMUA_Achr11G09280_001, GSMUA_AchrUn_randomG11390_001, GSMUA_Achr5G20540_001, GSMUA_Achr11G05570_001, GSMUA_Achr3G09800_001, GSMUA_Achr5G09170_001, GSMUA_Achr7G10970_001, GSMUA_Achr6G18900_001, GSMUA_Achr6G22580_001, GSMUA_Achr11G11150_001, GSMUA_Achr11G08390_001, GSMUA_Achr4G07950_001, GSMUA_Achr6G24570_001, GSMUA_Achr10G11220_001, GSMUA_AchrUn_randomG00860_001, GSMUA_Achr4G32850_001,
GSMUA_Achr9G24410_001, GSMUA_Achr9G15710_001, GSMUA_Achr5G25700_001, GSMUA_Achr6G07870_001, GSMUA_Achr10G21510_001, GSMUA_Achr6G05040_001, GSMUA_Achr1G10310_001, GSMUA_AchrUn_randomG08100_001, GSMUA_AchrUn_randomG11470_001, GSMUA_Achr6G17270_001, GSMUA_Achr3G18690_001, GSMUA_Achr4G12520_001, GSMUA_Achr5G02100_001, GSMUA_Achr8G19740_001, GSMUA_Achr5G01870_001, GSMUA_Achr10G08710_001, GSMUA_AchrUn_randomG28180_001, GSMUA_Achr10G22900_001, GSMUA_Achr11G14940_001, GSMUA_Achr10G22810_001, GSMUA_Achr9G15470_001, GSMUA_Achr4G06980_001, GSMUA_Achr6G31310_001, GSMUA_Achr8G30120_001, GSMUA_Achr6G18520_001,
GSMUA_Achr10G13280_001, GSMUA_Achr5G23590_001, GSMUA_Achr11G09770_001, GSMUA_Achr4G31890_001, GSMUA_Achr4G21080_001, GSMUA_Achr6G33030_001, GSMUA_Achr6G01450_001, GSMUA_Achr1G04820_001, GSMUA_Achr1G27000_001, GSMUA_AchrUn_randomG21430_001, GSMUA_Achr8G31560_001, GSMUA_Achr3G21060_001, GSMUA_Achr7G01610_001, GSMUA_Achr4G17800_001, GSMUA_Achr10G22490_001, GSMUA_Achr4G29650_001, GSMUA_Achr8G31900_001, GSMUA_Achr6G13260_001, GSMUA_Achr3G23710_001, GSMUA_Achr6G20170_001, GSMUA_Achr5G26020_001, GSMUA_Achr4G31870_001, GSMUA_Achr2G17190_001, GSMUA_Achr9G12550_001, GSMUA_Achr9G27500_001,
GSMUA_Achr1G14290_001, GSMUA_Achr6G07200_001, GSMUA_Achr2G20880_001, GSMUA_Achr9G13600_001, GSMUA_Achr10G04350_001, GSMUA_Achr5G12790_001, GSMUA_Achr10G03440_001, GSMUA_Achr4G14920_001, GSMUA_Achr9G17980_001, GSMUA_Achr6G05540_001, GSMUA_Achr5G22440_001, GSMUA_Achr4G11560_001, GSMUA_Achr5G13724_001, GSMUA_Achr11G00850_001, GSMUA_Achr1G19400_001, GSMUA_Achr10G03690_001, GSMUA_Achr5G13000_001, GSMUA_Achr10G29010_001, GSMUA_Achr11G14850_001, GSMUA_AchrUn_randomG24560_001, GSMUA_Achr8G13070_001, GSMUA_Achr10G27110_001, GSMUA_Achr7G17250_001, GSMUA_Achr1G20690_001, GSMUA_Achr9G20180_001,
GSMUA_Achr6G23820_001, GSMUA_Achr5G00940_001, GSMUA_Achr10G03030_001, GSMUA_Achr10G29170_001, GSMUA_Achr7G24070_001, GSMUA_Achr5G15150_001, GSMUA_AchrUn_randomG15190_001, GSMUA_Achr10G17130_001, GSMUA_Achr6G24180_001, GSMUA_Achr7G27030_001, GSMUA_Achr5G26330_001, GSMUA_Achr6G35330_001, GSMUA_Achr10G22940_001, GSMUA_AchrUn_randomG04190_001, GSMUA_Achr6G21420_001, GSMUA_Achr8G14790_001, GSMUA_Achr5G12420_001, GSMUA_Achr4G05370_001, GSMUA_AchrUn_randomG04620_001, GSMUA_Achr1G12640_001, GSMUA_Achr11G03610_001, GSMUA_Achr4G03810_001, GSMUA_Achr11G05500_001, GSMUA_Achr5G07620_001, GSMUA_Achr3G15070_001,
GSMUA_Achr11G13920_001, GSMUA_Achr7G09440_001, GSMUA_Achr5G17790_001, GSMUA_Achr3G26930_001, GSMUA_Achr5G07180_001, GSMUA_Achr9G14250_001, GSMUA_Achr10G29280_001, GSMUA_Achr8G10630_001, GSMUA_Achr9G14950_001, GSMUA_Achr11G10120_001, GSMUA_Achr8G15670_001, GSMUA_Achr4G03150_001, GSMUA_Achr2G05770_001, GSMUA_Achr4G08140_001, GSMUA_Achr11G09220_001, GSMUA_Achr1G15660_001, GSMUA_Achr5G21690_001, GSMUA_Achr1G24980_001, GSMUA_Achr1G00560_001, GSMUA_Achr10G05140_001, GSMUA_Achr7G10060_001, GSMUA_Achr8G14080_001, GSMUA_Achr5G13480_001, GSMUA_Achr4G09820_001, GSMUA_Achr2G23050_001,
GSMUA_Achr1G13990_001, GSMUA_Achr11G14950_001, GSMUA_Achr9G12320_001, GSMUA_Achr4G12370_001, GSMUA_Achr9G23042_001, GSMUA_Achr3G29310_001, GSMUA_AchrUn_randomG22200_001, GSMUA_Achr2G08340_001, GSMUA_Achr5G03820_001, GSMUA_Achr6G28230_001, GSMUA_Achr10G14500_001, GSMUA_Achr4G17780_001, GSMUA_Achr6G26330_001, GSMUA_Achr3G16482_001, GSMUA_Achr2G09530_001, GSMUA_Achr7G19180_001, GSMUA_Achr11G18170_001, GSMUA_Achr8G33890_001, GSMUA_Achr9G30150_001, GSMUA_Achr2G18910_001, GSMUA_Achr7G02180_001, GSMUA_Achr6G33970_001, GSMUA_Achr7G15780_001, GSMUA_Achr4G22890_001, GSMUA_Achr3G02780_001,
GSMUA_Achr4G10470_001, GSMUA_Achr10G09280_001, GSMUA_Achr6G15930_001, GSMUA_Achr10G09550_001, GSMUA_Achr3G18390_001, GSMUA_Achr1G26760_001, GSMUA_Achr7G23920_001, GSMUA_Achr5G06620_001, GSMUA_Achr8G22580_001, GSMUA_Achr4G22180_001, GSMUA_Achr5G00410_001, GSMUA_AchrUn_randomG17860_001, GSMUA_Achr5G17240_001, GSMUA_Achr8G01240_001, GSMUA_AchrUn_randomG02180_001, GSMUA_Achr1G12200_001, GSMUA_Achr10G00600_001, GSMUA_Achr6G24610_001, GSMUA_Achr6G27390_001, GSMUA_Achr11G17300_001, GSMUA_Achr3G07290_001, GSMUA_Achr8G05970_001, GSMUA_Achr8G34260_001, GSMUA_Achr4G12200_001, GSMUA_Achr7G11260_001,
GSMUA_Achr6G29050_001, GSMUA_Achr2G13340_001, GSMUA_Achr11G24130_001, GSMUA_Achr5G15580_001, GSMUA_Achr8G01530_001, GSMUA_Achr10G05650_001, GSMUA_Achr2G22070_001, GSMUA_Achr6G35830_001, GSMUA_Achr7G02070_001, GSMUA_Achr11G11710_001, GSMUA_Achr10G31110_001, GSMUA_Achr2G14920_001, GSMUA_Achr1G11710_001, GSMUA_Achr4G32670_001, GSMUA_Achr5G08130_001, GSMUA_Achr5G10550_001, GSMUA_Achr8G12790_001, GSMUA_Achr10G23420_001, GSMUA_Achr6G04510_001, GSMUA_Achr4G09170_001, GSMUA_Achr3G10580_001, GSMUA_Achr7G17810_001, GSMUA_Achr9G19390_001, GSMUA_Achr6G03680_001, GSMUA_AchrUn_randomG22510_001,
GSMUA_Achr8G30830_001, GSMUA_Achr9G21740_001, GSMUA_AchrUn_randomG13833_001, GSMUA_Achr1G12630_001, GSMUA_Achr8G13920_001, GSMUA_Achr6G19860_001, GSMUA_Achr9G06890_001, GSMUA_Achr10G14700_001, GSMUA_Achr2G05092_001, GSMUA_Achr4G11620_001, GSMUA_Achr8G09660_001, GSMUA_Achr2G14950_001, GSMUA_Achr6G02210_001, GSMUA_Achr3G00050_001, GSMUA_Achr11G22040_001, GSMUA_Achr7G19540_001, GSMUA_Achr11G17910_001, GSMUA_Achr8G08020_001, GSMUA_Achr4G10340_001, GSMUA_Achr9G27220_001, GSMUA_Achr9G13890_001, GSMUA_Achr6G33470_001, GSMUA_Achr6G05420_001, GSMUA_Achr4G30130_001, GSMUA_Achr8G00560_001,
GSMUA_Achr9G18620_001, GSMUA_AchrUn_randomG21280_001, GSMUA_Achr7G17990_001, GSMUA_Achr8G25660_001, GSMUA_AchrUn_randomG03230_001, GSMUA_Achr7G19630_001, GSMUA_Achr9G05640_001, GSMUA_Achr11G18540_001, GSMUA_AchrUn_randomG24020_001, GSMUA_Achr9G18970_001, GSMUA_Achr10G10020_001, GSMUA_Achr10G24450_001, GSMUA_Achr10G08500_001, GSMUA_Achr1G27740_001, GSMUA_Achr6G30780_001, GSMUA_AchrUn_randomG05160_001, GSMUA_Achr8G28990_001, GSMUA_Achr6G09860_001, GSMUA_Achr8G19290_001, GSMUA_Achr6G06070_001, GSMUA_Achr8G31820_001, GSMUA_Achr6G10720_001, GSMUA_Achr7G00930_001, GSMUA_Achr6G14080_001, GSMUA_Achr7G23630_001,
GSMUA_Achr5G13330_001, GSMUA_Achr6G08020_001, GSMUA_Achr7G13640_001, GSMUA_Achr10G06430_001, GSMUA_Achr5G05440_001, GSMUA_Achr8G29030_001, GSMUA_AchrUn_randomG00560_001, GSMUA_Achr3G21300_001, GSMUA_Achr3G06680_001, GSMUA_Achr6G33710_001, GSMUA_AchrUn_randomG15840_001, GSMUA_Achr1G12390_001, GSMUA_Achr6G19420_001, GSMUA_Achr5G10250_001, GSMUA_AchrUn_randomG22800_001, GSMUA_Achr6G28030_001, GSMUA_Achr4G20870_001, GSMUA_Achr6G35060_001, GSMUA_AchrUn_randomG24140_001, GSMUA_Achr11G13860_001, GSMUA_Achr1G03810_001, GSMUA_Achr6G29900_001, GSMUA_Achr7G16180_001, GSMUA_Achr6G14890_001, GSMUA_Achr7G19640_001,
GSMUA_Achr1G26950_001, GSMUA_Achr3G19000_001, GSMUA_Achr10G04230_001, GSMUA_Achr9G10640_001, GSMUA_Achr11G22450_001, GSMUA_Achr6G16940_001, GSMUA_Achr3G26600_001, GSMUA_Achr4G23780_001, GSMUA_Achr6G19532_001, GSMUA_Achr2G09990_001, GSMUA_Achr7G05340_001, GSMUA_Achr3G02520_001, GSMUA_Achr1G11320_001, GSMUA_Achr3G11300_001, GSMUA_Achr10G27050_001, GSMUA_Achr11G14560_001, GSMUA_Achr8G19770_001, GSMUA_Achr2G05170_001, GSMUA_Achr7G02710_001, GSMUA_AchrUn_randomG02460_001, GSMUA_Achr9G18740_001, GSMUA_Achr4G12590_001, GSMUA_Achr4G10390_001, GSMUA_Achr10G11490_001, GSMUA_Achr11G01870_001,
GSMUA_Achr8G29220_001, GSMUA_Achr2G00850_001, GSMUA_Achr10G07220_001, GSMUA_Achr1G07650_001, GSMUA_Achr6G28210_001, GSMUA_Achr5G19130_001, GSMUA_Achr1G11850_001, GSMUA_Achr6G32900_001, GSMUA_Achr5G29460_001, GSMUA_Achr8G21550_001, GSMUA_Achr6G30590_001, GSMUA_AchrUn_randomG13834_001, GSMUA_Achr6G04260_001, GSMUA_Achr7G04360_001, GSMUA_Achr2G21780_001, GSMUA_Achr6G33980_001, GSMUA_Achr5G26870_001, GSMUA_AchrUn_randomG11790_001, GSMUA_AchrUn_randomG16480_001, GSMUA_Achr4G26370_001, GSMUA_AchrUn_randomG00880_001, GSMUA_Achr6G32980_001, GSMUA_Achr10G10760_001, GSMUA_Achr3G20720_001, GSMUA_Achr9G19680_001,
GSMUA_Achr1G27500_001, GSMUA_Achr2G00610_001, GSMUA_Achr6G20960_001, GSMUA_AchrUn_randomG18462_001, GSMUA_Achr7G05500_001, GSMUA_Achr2G02710_001, GSMUA_Achr4G00010_001, GSMUA_Achr9G12480_001, GSMUA_Achr8G06560_001, GSMUA_Achr10G25310_001, GSMUA_AchrUn_randomG02240_001, GSMUA_Achr9G21570_001, GSMUA_Achr2G15290_001, GSMUA_Achr5G04730_001, GSMUA_AchrUn_randomG02010_001, GSMUA_Achr10G13180_001, GSMUA_Achr5G19000_001, GSMUA_Achr6G21540_001, GSMUA_Achr8G10370_001, GSMUA_Achr9G23070_001, GSMUA_AchrUn_randomG26350_001, GSMUA_Achr3G20900_001, GSMUA_Achr6G01240_001, GSMUA_Achr11G02140_001, GSMUA_Achr5G05780_001,
GSMUA_Achr8G08410_001, GSMUA_Achr10G16010_001, GSMUA_Achr10G03110_001, GSMUA_Achr7G09060_001, GSMUA_Achr6G19620_001, GSMUA_Achr8G19050_001, GSMUA_Achr2G00790_001, GSMUA_Achr1G24400_001, GSMUA_Achr6G06700_001, GSMUA_Achr6G23950_001, GSMUA_Achr11G08960_001, GSMUA_Achr5G24110_001, GSMUA_Achr3G30790_001, GSMUA_Achr8G14730_001, GSMUA_Achr6G01300_001, GSMUA_AchrUn_randomG15500_001, GSMUA_Achr10G24020_001, GSMUA_Achr2G21440_001, GSMUA_Achr6G35700_001, GSMUA_Achr4G18580_001, GSMUA_Achr7G09810_001, GSMUA_AchrUn_randomG23770_001, GSMUA_Achr7G13580_001, GSMUA_Achr10G05780_001, GSMUA_Achr4G09830_001,
GSMUA_Achr3G15210_001, GSMUA_Achr3G29090_001, GSMUA_Achr2G07680_001, GSMUA_Achr7G16710_001, GSMUA_Achr9G09590_001, GSMUA_Achr6G16150_001, GSMUA_Achr11G10160_001, GSMUA_Achr10G07910_001, GSMUA_Achr11G02220_001, GSMUA_Achr9G27630_001, GSMUA_Achr1G17520_001, GSMUA_Achr6G16820_001, GSMUA_Achr7G14410_001, GSMUA_Achr9G00260_001, GSMUA_Achr10G29440_001, GSMUA_Achr1G18650_001, GSMUA_Achr1G20400_001, GSMUA_Achr5G10100_001, GSMUA_Achr8G32540_001, GSMUA_Achr5G11600_001, GSMUA_Achr3G01030_001, GSMUA_Achr7G13490_001, GSMUA_AchrUn_randomG11110_001, GSMUA_Achr1G16460_001, GSMUA_Achr8G30720_001,
GSMUA_Achr2G19510_001, GSMUA_Achr6G09430_001, GSMUA_AchrUn_randomG22840_001, GSMUA_Achr4G12090_001, GSMUA_Achr6G02480_001, GSMUA_Achr4G13690_001, GSMUA_Achr10G05390_001, GSMUA_Achr6G23470_001, GSMUA_Achr8G00910_001, GSMUA_Achr3G11030_001, GSMUA_Achr8G14500_001, GSMUA_AchrUn_randomG14290_001, GSMUA_Achr11G23770_001, GSMUA_Achr2G12510_001, GSMUA_Achr10G11550_001, GSMUA_Achr6G15992_001, GSMUA_Achr1G14020_001, GSMUA_Achr6G06940_001, GSMUA_AchrUn_randomG12150_001, GSMUA_Achr1G18663_001, GSMUA_Achr7G21300_001, GSMUA_Achr3G06820_001, GSMUA_Achr4G20530_001, GSMUA_Achr9G01580_001, GSMUA_Achr2G04510_001,
GSMUA_Achr10G22630_001, GSMUA_Achr11G12150_001, GSMUA_AchrUn_randomG17030_001, GSMUA_Achr10G21910_001, GSMUA_Achr2G17100_001, GSMUA_Achr7G06000_001, GSMUA_Achr9G13050_001, GSMUA_Achr8G31120_001, GSMUA_Achr1G02990_001, GSMUA_AchrUn_randomG01390_001, GSMUA_Achr3G27950_001, GSMUA_Achr10G28550_001, GSMUA_Achr7G09610_001, GSMUA_AchrUn_randomG27380_001, GSMUA_Achr5G02110_001, GSMUA_Achr1G26540_001, GSMUA_Achr11G08070_001, GSMUA_Achr6G33480_001, GSMUA_Achr9G30840_001, GSMUA_AchrUn_randomG09010_001, GSMUA_Achr1G07200_001, GSMUA_Achr4G09840_001, GSMUA_Achr6G26750_001, GSMUA_Achr5G21500_001, GSMUA_Achr5G00500_001,
GSMUA_Achr5G10560_001, GSMUA_Achr3G18130_001, GSMUA_Achr5G16480_001, GSMUA_Achr8G21590_001, GSMUA_Achr6G22980_001, GSMUA_Achr8G00380_001, GSMUA_Achr8G30310_001, GSMUA_AchrUn_randomG06880_001, GSMUA_Achr1G27410_001, GSMUA_Achr8G33310_001, GSMUA_Achr3G17660_001, GSMUA_Achr8G23030_001, GSMUA_Achr8G26530_001, GSMUA_Achr11G26290_001, GSMUA_Achr7G27340_001, GSMUA_Achr4G11360_001, GSMUA_Achr4G33370_001, GSMUA_Achr6G20080_001, GSMUA_Achr5G08860_001, GSMUA_Achr8G04360_001, GSMUA_Achr7G24100_001, GSMUA_Achr5G03120_001, GSMUA_Achr8G17450_001, GSMUA_Achr10G26720_001, GSMUA_AchrUn_randomG12512_001,
GSMUA_AchrUn_randomG20850_001, GSMUA_Achr7G25690_001, GSMUA_Achr5G13820_001, GSMUA_Achr9G06100_001, GSMUA_AchrUn_randomG13835_001, GSMUA_AchrUn_randomG14450_001, GSMUA_Achr5G10540_001, GSMUA_Achr8G15010_001, GSMUA_Achr8G31440_001, GSMUA_Achr10G06720_001, GSMUA_Achr4G04590_001, GSMUA_Achr4G12790_001, GSMUA_Achr5G05980_001, GSMUA_Achr5G19660_001, GSMUA_Achr11G14170_001, GSMUA_Achr9G27580_001, GSMUA_Achr6G09180_001, GSMUA_Achr1G16590_001, GSMUA_Achr1G04850_001, GSMUA_Achr9G24602_001, GSMUA_Achr3G09560_001, GSMUA_Achr11G00990_001, GSMUA_Achr3G22880_001, GSMUA_Achr8G08350_001, GSMUA_Achr2G18250_001,
GSMUA_Achr4G30940_001, GSMUA_Achr1G26700_001, GSMUA_Achr3G03090_001, GSMUA_Achr8G04580_001, GSMUA_Achr8G17840_001, GSMUA_Achr6G22340_001, GSMUA_Achr3G22090_001, GSMUA_AchrUn_randomG29130_001, GSMUA_Achr7G22770_001, GSMUA_Achr6G18440_001, GSMUA_Achr1G21880_001, GSMUA_Achr10G03240_001, GSMUA_Achr6G36640_001, GSMUA_Achr5G16580_001, GSMUA_Achr4G02930_001, GSMUA_Achr10G29140_001, GSMUA_Achr4G30320_001, GSMUA_Achr3G09720_001, GSMUA_Achr5G00390_001, GSMUA_Achr11G09680_001, GSMUA_Achr7G27180_001, GSMUA_Achr2G15670_001, GSMUA_Achr5G27710_001, GSMUA_Achr1G22330_001, GSMUA_Achr4G20340_001,
GSMUA_Achr4G08720_001, GSMUA_Achr6G21430_001, GSMUA_Achr4G16270_001, GSMUA_Achr3G18450_001, GSMUA_Achr11G19530_001, GSMUA_Achr10G26030_001, GSMUA_Achr9G05380_001, GSMUA_Achr11G15380_001, GSMUA_Achr8G31140_001, GSMUA_AchrUn_randomG06510_001, GSMUA_Achr4G32890_001, GSMUA_AchrUn_randomG16430_001, GSMUA_Achr3G23920_001, GSMUA_Achr10G06740_001, GSMUA_Achr10G06500_001, GSMUA_Achr6G13190_001, GSMUA_Achr5G21770_001, GSMUA_Achr3G23210_001, GSMUA_AchrUn_randomG01620_001, GSMUA_Achr9G29740_001, GSMUA_Achr8G17160_001, GSMUA_Achr9G08180_001, GSMUA_Achr10G12350_001, GSMUA_Achr6G20070_001, GSMUA_Achr7G00280_001,
GSMUA_Achr10G09120_001, GSMUA_Achr4G27160_001, GSMUA_Achr5G06230_001, GSMUA_Achr7G10960_001, GSMUA_Achr10G23470_001, GSMUA_Achr9G17340_001, GSMUA_Achr9G01710_001, GSMUA_Achr8G33080_001, GSMUA_Achr8G17170_001, GSMUA_Achr5G23950_001, GSMUA_Achr4G24130_001, GSMUA_Achr2G01340_001, GSMUA_Achr6G00880_001, GSMUA_Achr1G09890_001, GSMUA_Achr4G21740_001, GSMUA_Achr10G02140_001, GSMUA_Achr1G27430_001, GSMUA_Achr8G26790_001, GSMUA_Achr9G23780_001, GSMUA_Achr6G14110_001, GSMUA_Achr9G27900_001, GSMUA_Achr3G20100_001, GSMUA_Achr4G13580_001, GSMUA_Achr6G03360_001, GSMUA_Achr8G11700_001,
GSMUA_Achr4G26590_001, GSMUA_Achr7G21520_001, GSMUA_Achr5G23480_001, GSMUA_Achr1G01440_001, GSMUA_Achr6G24660_001, GSMUA_Achr1G15550_001, GSMUA_Achr11G11840_001, GSMUA_Achr7G19240_001, GSMUA_Achr10G13710_001, GSMUA_Achr1G18960_001, GSMUA_Achr11G05230_001, GSMUA_Achr9G11800_001, GSMUA_Achr2G18380_001, GSMUA_Achr2G14760_001, GSMUA_Achr7G20680_001, GSMUA_Achr5G26520_001, GSMUA_Achr8G02570_001, GSMUA_Achr8G19660_001, GSMUA_Achr11G09910_001, GSMUA_Achr7G06710_001, GSMUA_Achr3G14810_001, GSMUA_Achr1G21900_001, GSMUA_Achr6G11010_001, GSMUA_Achr9G26750_001, GSMUA_Achr5G20470_001,
GSMUA_Achr7G21310_001, GSMUA_Achr9G21770_001, GSMUA_Achr2G01650_001, GSMUA_Achr4G33060_001, GSMUA_Achr3G20930_001, GSMUA_Achr2G21900_001, GSMUA_Achr10G04840_001, GSMUA_Achr8G15220_001, GSMUA_Achr5G20620_001, GSMUA_Achr5G14610_001, GSMUA_Achr2G05260_001, GSMUA_Achr9G17430_001, GSMUA_AchrUn_randomG08940_001, GSMUA_Achr5G25930_001, GSMUA_Achr3G16930_001, GSMUA_Achr4G10070_001, GSMUA_Achr6G22600_001, GSMUA_Achr4G24480_001, GSMUA_Achr2G14740_001, GSMUA_Achr5G02620_001, GSMUA_Achr1G15100_001, GSMUA_Achr8G30740_001, GSMUA_Achr6G01760_001, GSMUA_Achr11G19470_001, GSMUA_Achr1G12040_001,
GSMUA_Achr3G13270_001, GSMUA_Achr11G07760_001, GSMUA_Achr1G04370_001, GSMUA_Achr1G21330_001, GSMUA_Achr11G16520_001, GSMUA_Achr5G07640_001, GSMUA_Achr1G11020_001, GSMUA_Achr8G25740_001, GSMUA_Achr3G15560_001, GSMUA_Achr7G08880_001, GSMUA_Achr8G02100_001, GSMUA_Achr6G12310_001, GSMUA_Achr9G08380_001, GSMUA_Achr9G24340_001, GSMUA_Achr2G20250_001, GSMUA_Achr11G11310_001, GSMUA_Achr3G01800_001, GSMUA_Achr5G03400_001, GSMUA_Achr9G20780_001, GSMUA_Achr4G06700_001, GSMUA_Achr6G29360_001, GSMUA_Achr7G15150_001, GSMUA_Achr10G09130_001, GSMUA_Achr10G26620_001, GSMUA_Achr10G07060_001,
GSMUA_AchrUn_randomG15820_001, GSMUA_Achr10G08840_001, GSMUA_Achr9G13440_001, GSMUA_Achr5G24300_001, GSMUA_Achr11G26330_001, GSMUA_Achr11G18120_001, GSMUA_Achr7G12860_001, GSMUA_Achr4G12120_001, GSMUA_Achr9G07010_001, GSMUA_Achr4G11520_001, GSMUA_Achr2G15890_001, GSMUA_Achr6G10210_001, GSMUA_Achr3G06000_001, GSMUA_Achr10G03820_001, GSMUA_Achr10G12870_001, GSMUA_Achr5G28700_001, GSMUA_Achr5G23930_001, GSMUA_Achr9G16380_001, GSMUA_Achr8G24140_001, GSMUA_Achr6G32770_001, GSMUA_Achr1G25140_001, GSMUA_Achr3G23900_001, GSMUA_Achr1G12180_001, GSMUA_Achr9G02420_001, GSMUA_Achr4G01350_001,
GSMUA_Achr10G18470_001, GSMUA_AchrUn_randomG03390_001, GSMUA_Achr8G09520_001, GSMUA_Achr10G15820_001, GSMUA_Achr1G09470_001, GSMUA_Achr6G12630_001, GSMUA_Achr10G27150_001, GSMUA_Achr5G20280_001, GSMUA_Achr9G20260_001, GSMUA_Achr10G28660_001, GSMUA_Achr5G07830_001, GSMUA_Achr5G20050_001, GSMUA_Achr7G26650_001, GSMUA_Achr3G29940_001, GSMUA_Achr8G29620_001, GSMUA_AchrUn_randomG05520_001, GSMUA_Achr3G30750_001, GSMUA_Achr7G08220_001, GSMUA_Achr3G22720_001, GSMUA_AchrUn_randomG19070_001, GSMUA_Achr6G07760_001, GSMUA_Achr5G06280_001, GSMUA_Achr4G28810_001, GSMUA_Achr4G02020_001, GSMUA_Achr7G18770_001,
GSMUA_Achr2G06660_001, GSMUA_Achr4G18860_001, GSMUA_Achr9G01090_001, GSMUA_Achr2G23130_001, GSMUA_Achr8G04620_001, GSMUA_Achr2G17580_001, GSMUA_Achr4G08040_001, GSMUA_Achr1G11930_001, GSMUA_AchrUn_randomG09110_001, GSMUA_Achr10G08650_001, GSMUA_Achr8G11810_001, GSMUA_AchrUn_randomG13150_001, GSMUA_Achr2G16970_001, GSMUA_AchrUn_randomG06370_001, GSMUA_Achr10G00320_001, GSMUA_Achr5G29630_001, GSMUA_Achr3G09490_001, GSMUA_Achr1G08830_001, GSMUA_AchrUn_randomG15040_001, GSMUA_AchrUn_randomG03590_001, GSMUA_Achr6G35610_001, GSMUA_Achr3G21410_001, GSMUA_Achr5G03210_001, GSMUA_Achr6G26210_001, GSMUA_Achr10G02680_001,
GSMUA_Achr11G14960_001, GSMUA_AchrUn_randomG12210_001, GSMUA_Achr10G24860_001, GSMUA_Achr6G02004_001, GSMUA_Achr9G02010_001, GSMUA_AchrUn_randomG01870_001, GSMUA_Achr5G01640_001, GSMUA_AchrUn_randomG16440_001, GSMUA_AchrUn_randomG01720_001, GSMUA_AchrUn_randomG05130_001, GSMUA_Achr3G26940_001, GSMUA_Achr6G10580_001, GSMUA_Achr1G01150_001, GSMUA_Achr2G21670_001, GSMUA_Achr4G27330_001, GSMUA_Achr3G00800_001, GSMUA_Achr10G30900_001, GSMUA_Achr1G24820_001, GSMUA_Achr1G15080_001, GSMUA_Achr8G21800_001, GSMUA_Achr8G11860_001, GSMUA_Achr2G01000_001, GSMUA_AchrUn_randomG12960_001, GSMUA_Achr8G21020_001, GSMUA_Achr8G15790_001,
GSMUA_Achr10G10220_001, GSMUA_Achr6G08600_001, GSMUA_Achr6G10460_001, GSMUA_Achr4G05560_001, GSMUA_Achr9G11450_001, GSMUA_Achr11G07120_001, GSMUA_Achr4G15200_001, GSMUA_AchrUn_randomG02870_001, GSMUA_Achr3G07750_001, GSMUA_Achr5G02670_001, GSMUA_Achr7G13660_001, GSMUA_Achr3G30960_001, GSMUA_Achr11G14410_001, GSMUA_Achr1G21480_001, GSMUA_Achr7G00690_001, GSMUA_Achr7G19500_001, GSMUA_AchrUn_randomG05010_001, GSMUA_Achr10G17020_001, GSMUA_Achr4G15150_001, GSMUA_Achr9G18280_001, GSMUA_Achr8G14530_001, GSMUA_Achr9G07440_001, GSMUA_Achr6G35850_001, GSMUA_Achr6G18770_001, GSMUA_AchrUn_randomG02710_001,
GSMUA_Achr11G11770_001, GSMUA_Achr6G22860_001, GSMUA_Achr10G08800_001, GSMUA_Achr3G08450_001, GSMUA_Achr7G11160_001, GSMUA_Achr4G31980_001, GSMUA_Achr10G22880_001, GSMUA_Achr11G19930_001, GSMUA_Achr6G33540_001, GSMUA_Achr5G02840_001, GSMUA_Achr4G22150_001, GSMUA_Achr8G15830_001, GSMUA_Achr7G05190_001, GSMUA_Achr9G08090_001, GSMUA_Achr5G11320_001, GSMUA_Achr5G19540_001, GSMUA_Achr11G22420_001, GSMUA_AchrUn_randomG13160_001, GSMUA_Achr4G07030_001, GSMUA_Achr2G23220_001, GSMUA_Achr7G02010_001, GSMUA_Achr6G11492_001, GSMUA_Achr6G14090_001, GSMUA_Achr11G26590_001, GSMUA_Achr4G28750_001
